Organism: Pseudonocardia cypriaca. Proteins placed by automatic annotation (unreviewed entries).

Member: anhydro-N-acetylmuramic acid kinase (EC 2.7.1.170). Genes: anmK (FB388_3487, A0A543GJ21)
  1,6-anhydro-N-acetyl-beta-muramate + ATP + H2O = N-acetyl-D-muramate 6-phosphate + ADP + H(+) [RHEA:24952]

Pathway: peptidoglycan recycling (cell wall biogenesis) in Pseudonocardia cypriaca.
